Sulfur metabolism - Shewanella aestuarii
KEGG pathway saes00920
Organism: Shewanella aestuarii (Prokaryotes > Bacteria > other Gammaproteobacteria > Shewanella)
The steps and any description are KEGG's general ones. This genome's genes are matched to them by orthology.
Class: Metabolism > Energy metabolism

Sulfur is an essential element for life and the metabolism of organic sulfur compounds plays an important role in the global sulfur cycle. Sulfur occurs in various oxidation states ranging from +6 in sulfate to -2 in sulfide (H2S). Sulfate reduction can occur in both an energy consuming assimilatory pathway and an energy producing dissimilatory pathway. The assimilatory pathway, which is found in a wide range of organisms, produces reduced sulfur compounds for the biosynthesis of S-containing amino acids and does not lead to direct excretion of sulfide. In the dissimilatory pathway, which is restricted to obligatory anaerobic bacterial and archaeal lineages, sulfate (or sulfur) is the terminal electron acceptor of the respiratory chain producing large quantities of inorganic sulfide. Both pathways start from the activation of sulfate by reaction with ATP to form adenylyl sulfate (APS). In the assimilatory pathway APS is converted to 3'-phosphoadenylyl sulfate (PAPS) and then reduced to sulfite, and sulfite is further reduced to sulfide by the assimilatory sulfite reductase. In the dissimilatory pathway APS is directly reduced to sulfite, and sulfite is further reduced to sulfide by the dissimilatory sulfite reductase. The capacity for oxidation of sulfur is quite widespread among bacteria and archaea, comprising phototrophs and chemolithoautotrophs. The SOX (sulfur-oxidation) system is a well-known sulfur oxidation pathway and is found in both photosynthetic and non-photosynthetic sulfur-oxidizing bacteria. Green sulfur bacteria and purple sulfur bacteria carry out anoxygenic photosynthesis with reduced sulfur compounds such as sulfide and elemental sulfur, as well as thiosulfate (in some species with the SOX system), as the electron donor for photoautotrophic growth. In some chemolithoautotrophic sulfur oxidizers (such as Thiobacillus denitrificans), it has been suggested that dissimilatory sulfur reduction enzymes operate in the reverse direction, forming a sulfur oxidation pathway from sulfite to APS and then to sulfate.

Assimilatory sulfate reduction, sulfate => H2S (module M00176, complete in this genome)
1. Sulfate <=> Adenylyl sulfate. ATP + Sulfate <=> Diphosphate + Adenylyl sulfate (R00529, EC 2.7.7.4). Catalysed by sulfate adenylyltransferase subunit 1: cysN (HBH39_12020); sulfate adenylyltransferase subunit 2: cysD (HBH39_12025).
2. Adenylyl sulfate => 3'-Phosphoadenylyl sulfate. ATP + Adenylyl sulfate <=> ADP + 3'-Phosphoadenylyl sulfate (R00509, EC 2.7.1.25). Catalysed by adenylylsulfate kinase: cysC (HBH39_12010).
3. 3'-Phosphoadenylyl sulfate => Sulfite. Thioredoxin + 3'-Phosphoadenylyl sulfate <=> Thioredoxin disulfide + Sulfite + Adenosine 3',5'-bisphosphate (R02021, EC 1.8.4.8). Catalysed by phosphoadenosine phosphosulfate reductase: HBH39_03455.
4. Sulfite <=> Hydrogen sulfide. Hydrogen sulfide + 3 NADP+ + 3 H2O <=> Sulfite + 3 NADPH + 3 H+ (R00858, EC 1.8.1.2). Catalysed by sulfite reductase (NADPH) flavoprotein alpha-component: HBH39_03445; sulfite reductase (NADPH) hemoprotein beta-component: cysI (HBH39_03450).

Cysteine biosynthesis, serine => cysteine (module M00021, complete in this genome)
1. L-Serine => O-Acetyl-L-serine. L-Serine + Acetyl-CoA <=> O-Acetyl-L-serine + CoA (R00586, EC 2.3.1.30). Catalysed by serine O-acetyltransferase: cysE (HBH39_06965).
2. O-Acetyl-L-serine + Hydrogen sulfide => L-Cysteine. O-Acetyl-L-serine + Hydrogen sulfide <=> L-Cysteine + Acetate (R00897, EC 2.5.1.47). Catalysed by cysteine synthase: cysK (HBH39_06785).

Further reactions
  3-(Methylthio)propanoyl-CoA => 3-(Methylthio)acryloyl-CoA. 3-(Methylthio)propanoyl-CoA + Acceptor <=> 3-(Methylthio)acryloyl-CoA + Reduced acceptor (R11130, EC 1.3.99.41). Catalysed by 3-(methylsulfanyl)propanoyl-CoA dehydrogenase: HBH39_05690, HBH39_09060.
  Thiosulfate => Tetrathionate. 2 Thiosulfate + 2 Ferricytochrome c <=> Tetrathionate + 2 Ferrocytochrome c (R00029, EC 1.8.2.2). Catalysed by thiosulfate dehydrogenase: HBH39_15575.
  3'-Phosphoadenylyl sulfate => Adenylyl sulfate. 3'-Phosphoadenylyl sulfate + H2O <=> Adenylyl sulfate + Orthophosphate (R00508, EC 3.1.3.7). Catalysed by 3'(2'), 5'-bisphosphate nucleotidase: cysQ (HBH39_00575), cysQ (HBH39_10680).
  O-Succinyl-L-homoserine + Hydrogen sulfide => Succinate + L-Homocysteine. O-Succinyl-L-homoserine + Hydrogen sulfide <=> L-Homocysteine + Succinate (R01288, EC 2.5.1.48). Catalysed by cystathionine gamma-synthase: metB (HBH39_15595).
  Dimethyl sulfoxide => Dimethyl sulfide. Dimethyl sulfide + Menaquinone + H2O <=> Dimethyl sulfoxide + Menaquinol (R09501, EC 1.8.5.3). Catalysed by anaerobic dimethyl sulfoxide reductase subunit B: dmsB (HBH39_14220).
  Thiosulfate => Sulfite. Thiosulfate + Cyanide ion <=> Sulfite + Thiocyanate (R01931, EC 2.8.1.1). Catalysed by thiosulfate/3-mercaptopyruvate sulfurtransferase: HBH39_13065; thiosulfate sulfurtransferase: glpE (HBH39_17045); thiosulfate sulfurtransferase: HBH39_11480.
  Acrylic acid <=> Propanoate (R13556, EC 1.3.-.-). Catalysed by acrylate reductase flavoprotein subunit: HBH39_16820; acrylate reductase cytochrome subunit: HBH39_16825.
  L-Homoserine => O-Succinyl-L-homoserine. Succinyl-CoA + L-Homoserine <=> CoA + O-Succinyl-L-homoserine (R01777, EC 2.3.1.46). Catalysed by homoserine O-succinyltransferase/O-acetyltransferase: metA (HBH39_10890).

Modules complete in this genome
  Cysteine biosynthesis, serine => cysteine (M00021)
  Assimilatory sulfate reduction, sulfate => H2S (M00176)
